Organism: Glycine max
Source: MapMan bin assignment (PLAZA 5.0)

Sensing and signalling (7):
PHYB, LOC100798823, LOC100810471, PHYE1, Glyma.15G091200, LOC100798194, LOC100794865

Heat (14):
SB100, LOC100816840, HSF-02, LOC100782242, LOC100777995, HSF-17, HSF-33, LOC100795662, LOC100789825, HSF-04, HSF-24, LOC100797673, LOC100801296, LOC100785346

Cold (25):
ICE1, LOC100814132, LOC100797582, LOC100815773, DREB1-like, LOC100804797, LOC100800503, LOC100797706, ICE2, LOC106796585, ICE4, LOC100797257, LOC100795875, LOC100815731, LOC100782320, LOC100101894, LOC100801735, LOC100819565, LOC100788295, ICEE, LOC100799708, LOC100816707, LOC100806783, ICE3, LOC100820359

MapMan bin: External stimuli response > temperature
Identifier: 26.4
Parent bin: External stimuli response
Child terms with annotated genes: External stimuli response > temperature > sensing and signalling (7); External stimuli response > temperature > heat response (14); External stimuli response > temperature > cold response (25)
